Pathway: Phosphotransferase system (PTS) - Solidesulfovibrio magneticus
KEGG pathway dma02060
Organism: Solidesulfovibrio magneticus (Prokaryotes > Bacteria > Thermodesulfobacteriota > Solidesulfovibrio)
Projected from a reference pathway through KEGG orthologs, so not all of it need apply to this organism.
Class: Environmental Information Processing > Membrane transport

Interactions and regulation (reference wiring, genes placed by orthology)
- Key: -> activation, -| inhibition, => induced expression, =| repressed expression, --- binding, -+- dissociation, ..> indirect effect, -/- lost interaction, ... state change.
- ptsI -> DMR_07510 [ptsH] (phosphorylation)
- DMR_07510 [ptsH] -> the complex of DMR_07520 [manZ] + DMR_25830 [manXa]; DMR_25820 [dgaB] (phosphorylation)
- The complex of DMR_07520 [manZ] + DMR_25830 [manXa] is linked to D-Mannose 6-phosphate (relation type not given)
- DMR_25820 [dgaB] is linked to D-Glucosaminate-6-phosphate (relation type not given)
- ptsI -> dhaM/DMR_07510 [ptsH] (phosphorylation)
- D-Mannose is linked to the complex of DMR_07520 [manZ] + DMR_25830 [manXa] (relation type not given)
- Nitrogen is linked to DMR_25850 [ptsN] (relation type not given)
- 2-Amino-2-deoxy-D-gluconate is linked to DMR_25820 [dgaB] (relation type not given)

Genes
- DMR_07510: phosphocarrier protein HPr [K02784]
- DMR_25830: phosphotransferase system enzyme IIA component [K02793; EC 2.7.1.191]
- DMR_07520: mannose PTS system EIID component [K02796]
- DMR_25850: nitrogen PTS system EIIA component [K02806; EC 2.7.1.-]
- ptsI (DMR_07500): phosphoenolpyruvate-protein phosphotransferase [K08483; EC 2.7.3.9]
- DMR_25820: phosphotransferase system enzyme IIB component [K17465; EC 2.7.1.203]
- dhaM (DMR_35610): PTS-dependent dihydroxyacetone kinase phosphotransferase subunit dhaM [K23993; EC 2.7.3.9, 2.7.1.202]
